A KEGG organism pathway
Organism: Chrysemys picta (western painted turtle) (Eukaryotes > Animals > Reptiles > Testudines)
Genes are placed on KEGG's reference pathway by orthology. The organism may not use every step.

## Reactions
* Phenylpyruvate <=> L-Phenylalanine. L-Phenylalanine + 2-Oxoglutarate <=> Phenylpyruvate + L-Glutamate (R00694, EC 2.6.1.1, 2.6.1.5). Catalysed by tyrosine aminotransferase: TAT (101940425); aspartate aminotransferase, cytoplasmic: GOT1L1 (101946274), GOT1 (101951211); aspartate aminotransferase, mitochondrial: GOT2 (101953126).
* 3-(4-Hydroxyphenyl)pyruvate <=> L-Tyrosine. L-Tyrosine + 2-Oxoglutarate <=> 3-(4-Hydroxyphenyl)pyruvate + L-Glutamate (R00734, EC 2.6.1.1, 2.6.1.5). Catalysed by tyrosine aminotransferase: TAT; aspartate aminotransferase, cytoplasmic: GOT1L1, GOT1; aspartate aminotransferase, mitochondrial: GOT2.
* L-Phenylalanine => Phenylpyruvate. L-Phenylalanine + H2O + Oxygen <=> Phenylpyruvate + Ammonia + Hydrogen peroxide (R00689, EC 1.4.3.2). Catalysed by L-amino-acid oxidase: 101935439, 101941085, 101942263, 101942815, 101943090, 101944444.
* L-Phenylalanine => L-Tyrosine. Tetrahydrobiopterin + L-Phenylalanine + Oxygen <=> Dihydrobiopterin + L-Tyrosine + H2O (R01795, EC 1.14.16.1). Catalysed by phenylalanine-4-hydroxylase: PAH (101940050).
* L-Tyrosine => 3-(4-Hydroxyphenyl)pyruvate. L-Tyrosine + H2O + Oxygen <=> 3-(4-Hydroxyphenyl)pyruvate + Ammonia + Hydrogen peroxide (R00729, EC 1.4.3.2). Catalysed by L-amino-acid oxidase: 101935439, 101941085, 101942263, 101942815, 101943090, 101944444.

The pathway described above: Phenylalanine, tyrosine and tryptophan biosynthesis - Chrysemys picta (western painted turtle)
KEGG pathway cpic00400
Class: Metabolism > Amino acid metabolism
